Organism: Pantoea wallisii. Proteins placed by automatic annotation (unreviewed entries).

Sub-pathway: L-ornithine from N(2)-acetyl-L-ornithine (linear)
Step 1 of 1: acetylornithine deacetylase (EC 3.5.1.16). Genes: argE (HA48_03335, A0A1X1DCW8)
  N(2)-acetyl-L-ornithine + H2O = L-ornithine + acetate [RHEA:15941]

Sub-pathway: N(2)-acetyl-L-ornithine from L-glutamate
Step 1 of 4: amino-acid N-acetyltransferase (EC 2.3.1.1). Genes: argA (HA48_17965, A0A1X1D1A0)
  L-glutamate + acetyl-CoA = N-acetyl-L-glutamate + CoA + H(+) [RHEA:24292]
Step 2 of 4: acetylglutamate kinase (EC 2.7.2.8). Genes: argB (HA48_03325, A0A1X1DD35)
  N-acetyl-L-glutamate + ATP = N-acetyl-L-glutamyl 5-phosphate + ADP [RHEA:14629]
Step 3 of 4: N-acetyl-gamma-glutamyl-phosphate reductase (EC 1.2.1.38). Genes: argC (HA48_03330, A0A1X1DD30)
  N-acetyl-L-glutamate 5-semialdehyde + phosphate + NADP(+) = N-acetyl-L-glutamyl 5-phosphate + NADPH + H(+) [RHEA:21588]
Step 4 of 4: acetylornithine transaminase (EC 2.6.1.11); succinyldiaminopimelate transaminase (EC 2.6.1.17). Genes: argD (HA48_17300, A0A1X1D2M7), argD (HA48_06160, A0A1X1DBK1)
  N(2)-acetyl-L-ornithine + 2-oxoglutarate = N-acetyl-L-glutamate 5-semialdehyde + L-glutamate [RHEA:18049]
  N-succinyl-(2S,6S)-2,6-diaminopimelate + 2-oxoglutarate = (S)-2-succinylamino-6-oxoheptanedioate + L-glutamate [RHEA:11960]

Sub-pathway: carbamoyl phosphate from bicarbonate
Step 1 of 1: carbamoyl-phosphate synthase (glutamine-hydrolyzing) (EC 6.3.5.5); carbamoyl-phosphate synthase (ammonia) (EC 6.3.4.16). Genes: carB (HA48_10350, A0A1X1D9E0)
  hydrogencarbonate + L-glutamine + 2 ATP + H2O = carbamoyl phosphate + L-glutamate + 2 ADP + phosphate + 2 H(+) [RHEA:18633]
  hydrogencarbonate + NH4(+) + 2 ATP = carbamoyl phosphate + 2 ADP + phosphate + 2 H(+) [RHEA:18029]

Sub-pathway: L-arginine from L-ornithine and carbamoyl phosphate
Step 3 of 3: argininosuccinate lyase (EC 4.3.2.1). Genes: argH (HA48_03315, A0A1X1DCU4)
  2-(N(omega)-L-arginino)succinate = fumarate + L-arginine [RHEA:24020]

Pathway: L-arginine biosynthesis (amino-acid biosynthesis) in Pantoea wallisii.
